A KEGG organism pathway
Organism: Trifolium pratense (red clover) (Eukaryotes > Plants > Eudicots > Pea family)
Derived from the reference map by orthology, which does not show that the pathway is active here.

[Reaction sequence 1]
(1) Pectin => Pectate. Pectin + n H2O <=> n Methanol + Pectate (R02362, EC 3.1.1.11). Catalysed by pectinesterase: 123881624, 123881806, 123881898, 123882092, 123882102, 123883418, 123883796, 123884091, 123884132, 123884376, 123885111, 123886536, 123886616, 123888696, 123889066, 123889108, 123889360, 123889779, 123889780, 123889781, 123889782, 123890947, 123890948, 123891055, 123891056, 123891057, 123891058, 123891060, 123891131, 123891155, 123891156, 123891157, 123895148, 123899855, 123899911, 123902134, 123902161, 123902162, 123902292, 123904670, 123905708, 123907165, 123909155, 123909329, 123909930, 123911576, 123912725, 123914484, 123914557, 123915524, 123915729, 123919076, 123920245, 123920255, 123921878, 123922077, 123922339, 123923678, 123924862.
(2) Pectate => Digalacturonate. Pectate + H2O <=> Digalacturonate + Pectate (R02360, EC 3.2.1.15). Catalysed by polygalacturonase: 123882198, 123883138, 123883280, 123883281, 123883895, 123884369, 123884370, 123885056, 123886356, 123886916, 123886920, 123886925, 123886942, 123886948, 123888348, 123890631, 123893826, 123893836, 123893843, 123893923, 123896041, 123896042, 123899033, 123904901, 123904903, 123906610, 123909436, 123915374, 123916874, 123920598, 123922639.
(3) Digalacturonate => D-Galacturonate. Digalacturonate + H2O <=> 2 D-Galacturonate (R07413, EC 3.2.1.67). Catalysed by galacturan 1,4-alpha-galacturonidase: 123882464, 123886309, 123886586, 123886651, 123904485, 123904486, 123906873, 123922250, 123922424, 123922426, 123922431, 123922432, 123922433, 123922434, 123922435.

[Reaction sequence 2]
(1) myo-Inositol => D-Glucuronate. myo-Inositol + Oxygen <=> D-Glucuronate + H2O (R01184, EC 1.13.99.1). Catalysed by inositol oxygenase: 123885424, 123915546.
(2) D-Glucuronate <=> D-Glucuronate 1-phosphate. ATP + D-Glucuronate <=> ADP + D-Glucuronate 1-phosphate (R01476, EC 2.7.1.43). Catalysed by glucuronokinase: 123906664.
(3) D-Glucuronate 1-phosphate <=> UDP-glucuronate. UTP + D-Glucuronate 1-phosphate <=> Diphosphate + UDP-glucuronate (R01381, EC 2.7.7.64). Catalysed by UDP-sugar pyrophosphorylase: 123909387.

[Further reactions]
  UDP-glucose <=> UDP-glucuronate. UDP-glucose + H2O + 2 NAD+ <=> UDP-glucuronate + 2 NADH + 2 H+ (R00286, EC 1.1.1.22). Catalysed by UDPglucose 6-dehydrogenase: 123884571, 123893303, 123907392, 123908031, 123908170.
  D-Glucuronate <=> L-Gulonate. L-Gulonate + NADP+ <=> D-Glucuronate + NADPH + H+ (R01481, EC 1.1.1.2). Catalysed by alcohol dehydrogenase (NADP+): 123892415, 123892747, 123919562, 123919563, 123924425.
  Xylitol <=> D-Xylulose. Xylitol + NAD+ <=> D-Xylulose + NADH + H+ (R01896, EC 1.1.1.14). Catalysed by L-iditol 2-dehydrogenase: 123905892, 123908627, 123923883.
  D-Xylulose <=> D-Xylulose 5-phosphate. ATP + D-Xylulose <=> ADP + D-Xylulose 5-phosphate (R01639, EC 2.7.1.17). Catalysed by xylulokinase: 123893643.
  D-Glucose 1-phosphate => UDP-glucose. UTP + D-Glucose 1-phosphate <=> Diphosphate + UDP-glucose (R00289, EC 2.7.7.64, 2.7.7.9). Catalysed by UTP--glucose-1-phosphate uridylyltransferase: 123893728, 123920786; UDP-sugar pyrophosphorylase: 123909387.
  D-Xylose <=> D-Xylulose (R01432, EC 5.3.1.5). Catalysed by xylose isomerase: 123907019.
  Pectate => D-Galacturonate. Pectate + H2O <=> D-Galacturonate + Pectate (R01982, EC 3.2.1.15, 3.2.1.67). Catalysed by polygalacturonase: 123882198, 123883138, 123883280, 123883281, 123883895, 123884369, 123884370, 123885056, 123886356, 123886916, 123886920, 123886925, 123886942, 123886948, 123888348, 123890631, 123893826, 123893836, 123893843, 123893923, 123896041, 123896042, 123899033, 123904901, 123904903, 123906610, 123909436, 123915374, 123916874, 123920598, 123922639; galacturan 1,4-alpha-galacturonidase: 123882464, 123886309, 123886586, 123886651, 123904485, 123904486, 123906873, 123922250, 123922424, 123922426, 123922431, 123922432, 123922433, 123922434, 123922435.
  Pectate => 4-(4-Deoxy-alpha-D-gluc-4-enuronosyl)-D-galacturonate. Pectate <=> 4-(4-Deoxy-alpha-D-gluc-4-enuronosyl)-D-galacturonate + Pectate (R02361, EC 4.2.2.2). Catalysed by pectate lyase: 123881997, 123882000, 123883873, 123884246, 123884338, 123887145, 123888046, 123891311, 123892420, 123897035, 123897072, 123897075, 123897076, 123897115, 123897116, 123897118, 123897854, 123899914, 123900069, 123901694, 123902605, 123902623, 123904165, 123904641, 123905959, 123907617, 123908562, 123908829, 123908928, 123908998, 123910305, 123910879, 123911081, 123911090.
  D-Ribulose 5-phosphate <=> D-Xylulose 5-phosphate (R01529, EC 5.1.3.1). Catalysed by ribulose-phosphate 3-epimerase: 123883037, 123891375.
  D-Ribulose <=> D-Ribulose 5-phosphate. ATP + D-Ribulose <=> ADP + D-Ribulose 5-phosphate (R01526, EC 2.7.1.47). Catalysed by D-ribulokinase: 123907338; D-ribulokinase: 123915139.

This pathway is Pentose and glucuronate interconversions - Trifolium pratense (red clover).
KEGG pathway tpra00040
Class: Metabolism > Carbohydrate metabolism

[Modules complete in this genome]
  Pectin degradation (M00081)
  UDP-GlcA biosynthesis, myo-inositol => GlcA => UDP-GlcA (M00994)
